# 476410 targets

Organism: Arabidopsis lyrata
Source: PlantRegMap
Method: promoter scan with the factor's binding motif, no further support

Genes with the motif in their promoter (2172):
946622, 912493, 933836, 926986, 496902, 935204, 495732, 938840, 935867, 358000, 913079, 947892, 359201, 943656, 904497, 474021, 477436, 327610, 492485, 947443, 936785, 485940, 337007, 330043, 485388,
331330, 938071, 895259, 321237, 483042, 913498, 352473, 923943, 894857, 894794, 930679, 483007, 495929, 947286, 486402, 887874, 474849, 489914, 921657, 487089, 326933, 946293, 945003, 932846, 901363,
928019, 950338, 921847, 907959, 496246, 932538, 932496, 487351, 316620, 489571, 495902, 931889, 355923, 901967, 933077, 900551, 478316, 900126, 325169, 481404, 950510, 928899, 497170, 477481, 344684,
478681, 907234, 946602, 496223, 915810, 926932, 481109, 347295, 903806, 487631, 482863, 952171, 475365, 914248, 355136, 932762, 942999, 492695, 494346, 929564, 476056, 486720, 948595, 485384, 939719,
946182, 948706, 923183, 474434, 947019, 913410, 915023, 935848, 485305, 917333, 912355, 335029, 922446, 926076, 480659, 920676, 938375, 894258, 928806, 950641, 895318, 921363, 932168, 338432, 916256,
492950, 893619, 949683, 922861, 903320, 936794, 345528, 944978, 349604, 357601, 946934, 472155, 930387, 926346, 897000, 475632, 914535, 919569, 915235, 913761, 489650, 489377, 348185, 477029, 919498,
930960, 923668, 896277, 485357, 347271, 473308, 924813, 932623, 904097, 897119, 491004, 897020, 897764, 476644, 495701, 939730, 922472, 485276, 929690, 351860, 937110, 486323, 935864, 932314, 949632,
887452, 482894, 475863, 927870, 477651, 347201, 939294, 916339, 891351, 944499, 471394, 933722, 471138, 901298, 888480, 313079, 340580, 491715, 333370, 931047, 917308, 929417, 950854, 487310, 946652,
900750, 484701, 916163, 311471, 495521, 944184, 938625, 484002, 918819, 923812, 933952, 892385, 919242, 925161, 925403, 938591, 925067, 327005, 910830, 491169, 483871, 486966, 925130, 354595, 947629,
932692, 358053, 890597, 947318, 347050, 483371, 927120, 896994, 895088, 342288, 903430, 325956, 471057, 940295, 478496, 949422, 897469, 480470, 915066, 913983, 899295, 488861, 486472, 479989, 479517,
949369, 489706, 339943, 359114, 892198, 357096, 900434, 887529, 917651, 474002, 317222, 933503, 919411, 917939, 494464, 948014, 471142, 930832, 946100, 936293, 473619, 496220, 339448, 937295, 472592,
899970, 947885, 947855, 894461, 950280, 924144, 473492, 919838, 481666, 480490, 485933, 950687, 474855, 932460, 931476, 906135, 476390, 946475, 895588, 313821, 940873, 485688, 925635, 931328, 475298,
482407, 935403, 943471, 928257, 491392, 935615, 947245, 483800, 337733, 919553, 484092, 349613, 948514, 481702, 913750, 952175, 892438, 898887, 328146, 470488, 482377, 496153, 946553, 496612, 337905,
923157, 489850, 916278, 921366, 472118, 894457, 313019, 935198, 496633, 470494, 915119, 931954, 471775, 359163, 910761, 471993, 935749, 952212, 315293, 486123, 356397, 342630, 356493, 938234, 913685,
488350, 894929, 935345, 933138, 949201, 473550, 357728, 919770, 913256, 947583, 487079, 495612, 320542, 493988, 941241, 486190, 912235, 889961, 898158, 495014, 943444, 478899, 902246, 905790, 917959,
932931, 916359, 486786, 474020, 932229, 942510, 896743, 470098, 937007, 932909, 939125, 939289, 488966, 322083, 948104, 898856, 937818, 895629, 936004, 496189, 925372, 951952, 910275, 914183, 356488,
894896, 891948, 908621, 323679, 906204, 900567, 929715, 943533, 482128, 939454, 936781, 474531, 495592, 906882, 930532, 315925, 333266, 940824, 946955, 485808, 481296, 899199, 345475, 479538, 935464,
897208, 921240, 916851, 942477, 942697, 342703, 926218, 944726, 942029, 913230, 896857, 938606, 912289, 952513, 317998, 942776, 930269, 494321, 937374, 470075, 923911, 495451, 897023, 321223, 493518,
483610, 938498, 324667, 497437, 330190, 895154, 485847, 905088, 933306, 910776, 472107, 942326, 496077, 485311, 494592, 492310, 940425, 949314, 934977, 926592, 490216, 902651, 328199, 479304, 887803,
928970, 338548, 918735, 470584, 906782, 474123, 480128, 945888, 327853, 470065, 916129, 887774, 932214, 323036, 480185, 939512, 319740, 900193, 948351, 942438, 932134, 472995, 925269, 936070, 340511,
935843, 898329, 331709, 894450, 933191, 951834, 344098, 936901, 490228, 478294, 495460, 895389, 475994, 936994, 894139, 945271, 471824, 480370, 913825, 495151, 339532, 946959, 354950, 925613, 936101,
495730, 899949, 925432, 943715, 950042, 941178, 484568, 933901, 938411, 906784, 920894, 922225, 928005, 930837, 342434, 949979, 923942, 944831, 311699, 891987, 324005, 913510, 890431, 894784, 888614,
939679, 311357, 937413, 913205, 949413, 937695, 946898, 485272, 919768, 497425, 938992, 317764, 315116, 905141, 930770, 938442, 938258, 894564, 910364, 354394, 895660, 484576, 925396, 483960, 494170,
913131, 358310, 331317, 890208, 476225, 894491, 951820, 921522, 950326, 928305, 915250, 890992, 905866, 952025, 895780, 481927, 342635, 948049, 920975, 938148, 476907, 484221, 493374, 920494, 915761,
473757, 340373, 924966, 937006, 946862, 891248, 484775, 941038, 316160, 484935, 890092, 887761, 480104, 314644, 489984, 950107, 480740, 484103, 475712, 351348, 949738, 921752, 482744, 941110, 941400,
915675, 896438, 479521, 925736, 919230, 941690, 492785, 476308, 900027, 924959, 477601, 949358, 933044, 908068, 922858, 481731, 947612, 900387, 332873, 332525, 921216, 949394, 935714, 937015, 490273,
354973, 946200, 896268, 935868, 324077, 354756, 920243, 930677, 312165, 475419, 950416, 950419, 948387, 934808, 476903, 489001, 919313, 314052, 315031, 942093, 479156, 490296, 927017, 933646, 891116,
481728, 482017, 486894, 496842, 333105, 344248, 471751, 943172, 315973, 937041, 941471, 474706, 917049, 939331, 905435, 359010, 922003, 494184, 487669, 929239, 951390, 919579, 323329, 947602, 933094,
939173, 343052, 478442, 481337, 947166, 947351, 331477, 477180, 923620, 924796, 358775, 947120, 495522, 924839, 488925, 939838, 917410, 910061, 938956, 483447, 891237, 487095, 315087, 928429, 333271,
910794, 476239, 892294, 943964, 933986, 495628, 928364, 348065, 328652, 918907, 899746, 887629, 942311, 942629, 470814, 482195, 891979, 474212, 938060, 902360, 915302, 924936, 941319, 933891, 931705,
493812, 489858, 483279, 901385, 492126, 351933, 911775, 483145, 891941, 925001, 481549, 919969, 483883, 929608, 904462, 917292, 483154, 948190, 927596, 943753, 897896, 909250, 909638, 474170, 495760,
943822, 479980, 905978, 936232, 921868, 925636, 923290, 491309, 943982, 934677, 948591, 475268, 909865, 478823, 918650, 930779, 481390, 915128, 951192, 950768, 489622, 486864, 941403, 912417, 344443,
489254, 481887, 939221, 495559, 475506, 919093, 493793, 941405, 355705, 908333, 905663, 927059, 477487, 338115, 486301, 342694, 340963, 920896, 476544, 924018, 943325, 491403, 490527, 927728, 922029,
928085, 930567, 484968, 946366, 934498, 493473, 929907, 347965, 357226, 923483, 476512, 933925, 328161, 495683, 486623, 916441, 311676, 930794, 895109, 470351, 333701, 897399, 494165, 941243, 476906,
315474, 494166, 478624, 952036, 946212, 891750, 476787, 931224, 914882, 927721, 475528, 345758, 950836, 477873, 486092, 489669, 476100, 949003, 933103, 897522, 489853, 933767, 929248, 897034, 331329,
493528, 943653, 491869, 342735, 327678, 344088, 927583, 927883, 891276, 922508, 947402, 931144, 887646, 942410, 314419, 471060, 492645, 922113, 923455, 472617, 496645, 472434, 319134, 929896, 948429,
341221, 952099, 905065, 351372, 927433, 314552, 323091, 479585, 470503, 916086, 943400, 948644, 900378, 943770, 471638, 943442, 928121, 942430, 930793, 334275, 493095, 898607, 474200, 921787, 475950,
340702, 944802, 331396, 487312, 945321, 338371, 892077, 349579, 333565, 937685, 359069, 318288, 473005, 903387, 927622, 487191, 923241, 485526, 932693, 916931, 479084, 892614, 893775, 485226, 936082,
938330, 906855, 473765, 473557, 891118, 343018, 949379, 941254, 908129, 493174, 920730, 948553, 935249, 476926, 474353, 317751, 938834, 356210, 932988, 480956, 335508, 921650, 352971, 323113, 907963,
949342, 934457, 495932, 495420, 323893, 477790, 925691, 905324, 318995, 496224, 929678, 491952, 347288, 358506, 334747, 481208, 916613, 947868, 493439, 931710, 323187, 952352, 902275, 946274, 947861,
490453, 914489, 479457, 355996, 485228, 948892, 329380, 492795, 939281, 485377, 349308, 897926, 471504, 492951, 319874, 897770, 922256, 889125, 471309, 931690, 923506, 942931, 481627, 346277, 322709,
349974, 333309, 932850, 947121, 475936, 943349, 478464, 927709, 482278, 925615, 493027, 926538, 488484, 471538, 933017, 944399, 942435, 925597, 337633, 351855, 930422, 928790, 482868, 314240, 948643,
933507, 490690, 344116, 907706, 947829, 482450, 947330, 323502, 352954, 916274, 340367, 471843, 919505, 485504, 493092, 930908, 495688, 321920, 313201, 357348, 938833, 948191, 948893, 896827, 318756,
887388, 486264, 933241, 942632, 924411, 928255, 943830, 494223, 919727, 941774, 925248, 350576, 496221, 895208, 486428, 918938, 346725, 333689, 912736, 350793, 340386, 482594, 320235, 471666, 899542,
329101, 933001, 488760, 331140, 484625, 335919, 943606, 470453, 930817, 939929, 942896, 482885, 900496, 323341, 313416, 475700, 929119, 341728, 951379, 892441, 897260, 942279, 895540, 472431, 327467,
887624, 919805, 890953, 914827, 918617, 485977, 319113, 887530, 947621, 354651, 486992, 889401, 346029, 896244, 470872, 938044, 351887, 333020, 494445, 948824, 906285, 475127, 492242, 482500, 950187,
928572, 475132, 930286, 477038, 926409, 493329, 477810, 941624, 943075, 488267, 903923, 944565, 319434, 471268, 945051, 947570, 496451, 489055, 917063, 937458, 345842, 478031, 928535, 900569, 940058,
946957, 891892, 334366, 887344, 922684, 497293, 887299, 494823, 471762, 487529, 919860, 938644, 895611, 929580, 492791, 352427, 919431, 478465, 950146, 488983, 472716, 492100, 497121, 942385, 475305,
487606, 907103, 913584, 335636, 495617, 945752, 338550, 952414, 894721, 907322, 938377, 896503, 942025, 949543, 495829, 932684, 336605, 488011, 947883, 494551, 336036, 911567, 894996, 943173, 359097,
918148, 937284, 928161, 923035, 921132, 482051, 338425, 475254, 946595, 313543, 482556, 490886, 480472, 934580, 479395, 470669, 930648, 927665, 342633, 909351, 484517, 952254, 923591, 946578, 930617,
946560, 474620, 487601, 932108, 470213, 927472, 915185, 908810, 923770, 483938, 901739, 952061, 916858, 485062, 477595, 481872, 495165, 478625, 921508, 940770, 475137, 488082, 923758, 316772, 359072,
919050, 948744, 473703, 944743, 940254, 905323, 496032, 490669, 347004, 357440, 923470, 948105, 489950, 928349, 939678, 486509, 349378, 347735, 349401, 475503, 489939, 930902, 888447, 891120, 475815,
944690, 928283, 949141, 945520, 476389, 923593, 480308, 492725, 470891, 892752, 916790, 479925, 930961, 899237, 482359, 922860, 487296, 890926, 480017, 912989, 919097, 497488, 487246, 356399, 496499,
349656, 943307, 347211, 911632, 948905, 486581, 494508, 940413, 947963, 907008, 475781, 952485, 346315, 327926, 918833, 913104, 921560, 929682, 952186, 935343, 947722, 907080, 483524, 484013, 343134,
470343, 320379, 492486, 323586, 896948, 487466, 356912, 479651, 925745, 934564, 354720, 913019, 319567, 489552, 927799, 932989, 908255, 945850, 479493, 481143, 475711, 472324, 936721, 943174, 937338,
947503, 925398, 950302, 937074, 909874, 936905, 491808, 947954, 318595, 922983, 484189, 896185, 903674, 913139, 481869, 481757, 952449, 935240, 946203, 497404, 938515, 936157, 490257, 950400, 913232,
952365, 921359, 915446, 338161, 898951, 471013, 942249, 323027, 947277, 922977, 475449, 473913, 899871, 478282, 924811, 487037, 470746, 944668, 485810, 496214, 930212, 320173, 896256, 486216, 347136,
478435, 475850, 496342, 905301, 899870, 484446, 899104, 342410, 943305, 472536, 932497, 938716, 474777, 356827, 941190, 944648, 929180, 342629, 489084, 497527, 925100, 904936, 946418, 926936, 947253,
470464, 896331, 887758, 470383, 478015, 945917, 936987, 952184, 897248, 942419, 347486, 470458, 490098, 888609, 490319, 357152, 487468, 315791, 496906, 486784, 936601, 899940, 916555, 936938, 912993,
942712, 907702, 488873, 939010, 340454, 343930, 342733, 314259, 932901, 338725, 487866, 887400, 939108, 908890, 929149, 915714, 477582, 948666, 916095, 952511, 902240, 485957, 930774, 486430, 494010,
952354, 946863, 923090, 951033, 490506, 478124, 898783, 490080, 480904, 944085, 906919, 927597, 947105, 475761, 351869, 476641, 907764, 916218, 924661, 929832, 948204, 917464, 900094, 936874, 932992,
932445, 926700, 906443, 935596, 910512, 926698, 489151, 343360, 888763, 329280, 327540, 318143, 497464, 921378, 937701, 895286, 948156, 949772, 480906, 938645, 470436, 493828, 918590, 489577, 486115,
950447, 494489, 944707, 940891, 319227, 485800, 318431, 938240, 484316, 486090, 486087, 328572, 915313, 920886, 945147, 486736, 895453, 479506, 942841, 932734, 950278, 343568, 490061, 941318, 892785,
938202, 331225, 358511, 481207, 943269, 923590, 935101, 945237, 898355, 933325, 931381, 921398, 891273, 339800, 320306, 890580, 907056, 352250, 945786, 932344, 477746, 918667, 314223, 948933, 925097,
889546, 939388, 935150, 493544, 897736, 926783, 937412, 353309, 899931, 944521, 318499, 913483, 949163, 925524, 481704, 936201, 488168, 488440, 947977, 932444, 949280, 486108, 949143, 946752, 924569,
917388, 471352, 324496, 475240, 914113, 475755, 911943, 486995, 897017, 346172, 492835, 949334, 326016, 937778, 319882, 336658, 946822, 936869, 317774, 925764, 486287, 313639, 939290, 951646, 947243,
479939, 918686, 894944, 938499, 489330, 480475, 924855, 497075, 349542, 355248, 472983, 939970, 479595, 479972, 336655, 928248, 489225, 358717, 950940, 927681, 909600, 952512, 892302, 926609, 335387,
923881, 914626, 937649, 343424, 359014, 904015, 936500, 941565, 945643, 311236, 938376, 481870, 897572, 928374, 943412, 905910, 934405, 338617, 918002, 484963, 931233, 490386, 479366, 947825, 486305,
926972, 479334, 943379, 472870, 916985, 949356, 931792, 479746, 940704, 920749, 355102, 478122, 940635, 927688, 486660, 939592, 932841, 325654, 478949, 949182, 917041, 346489, 938432, 933899, 912819,
925577, 937456, 951928, 930649, 933239, 489947, 905680, 906753, 472413, 927641, 929377, 479073, 924340, 919353, 932516, 323761, 930828, 491023, 905988, 913323, 470535, 333130, 907967, 326981, 919903,
906495, 357356, 942630, 482846, 488391, 475499, 929121, 947470, 338287, 495277, 482300, 936326, 483713, 314229, 938504, 476537, 321057, 907926, 481583, 482946, 492179, 946301, 478175, 477683, 311624,
922249, 488439, 907930, 926802, 477696, 933790, 941401, 336805, 320921, 487074, 938160, 340907, 939681, 334514, 497422, 935572, 338633, 336970, 359368, 318572, 937262, 487085, 936602, 907578, 893739,
921026, 476412, 477605, 948332, 937278, 495770, 891028, 948992, 329412, 936073, 920871, 935463, 352144, 912896, 905982, 910460, 481266, 355402, 470386, 931920, 944810, 910459, 938624, 327035, 316494,
904726, 935153, 936149, 919890, 922984, 346804, 488711, 915172, 947246, 930830, 482852, 926401, 926205, 915673, 319811, 946127, 319569, 477628, 923021, 924582, 474709, 935276, 482255, 951742, 353562,
907098, 333357, 486089, 334440, 924414, 916368, 913509, 932751, 474560, 939455, 340505, 478600, 485358, 486580, 493218, 480047, 936652, 927081, 481735, 497533, 926600, 903624, 923085, 347642, 482201,
928476, 354975, 891746, 892786, 899187, 315648, 343293, 326988, 924399, 947469, 925805, 905131, 907209, 923630, 493178, 348779, 949400, 933254, 315425, 926860, 929851, 927917, 888131, 902778, 917108,
906697, 926320, 345524, 474512, 486373, 900097, 921649, 338295, 917652, 920367, 492779, 941404, 916182, 901143, 939308, 929683, 472801, 474340, 922139, 890100, 484402, 918887, 930511, 472914, 932732,
946357, 950504, 891548, 945486, 930445, 934420, 933062, 905293, 952606, 479230, 333369, 941479, 924214, 944677, 946753, 481514, 924092, 493316, 941039, 906844, 930355, 915620, 952505, 474214, 472140,
470452, 937492, 319179, 481446, 323685, 941972, 949673, 336806, 892784, 478110, 471258, 942790, 919773, 920609, 487419, 950175, 336489, 326861, 352023, 925019, 924131, 937768, 915639, 483476, 936152,
476099, 936150, 908097, 482479, 484574, 474946, 942050, 906773, 925527, 934692, 925811, 922695, 947213, 919361, 324269, 937291, 492718, 354168, 906053, 479123, 929516, 903702, 481183, 910935, 895175,
495910, 489122, 942728, 472703, 894054, 919580, 484478, 939882, 911918, 343509, 937306, 485191, 926312, 908052, 939568, 483242, 917070, 480298, 947933, 932813, 951224, 312374, 907025, 893763, 933278,
338096, 325029, 908288, 952185, 915021, 944705, 947098, 485602, 927919, 342623, 942512, 946121, 480099, 484611, 480296, 905722, 489677, 910245, 920055, 484313, 931766, 318898, 949982, 934582, 352957,
942451, 938176, 936283, 887737, 483796, 343982, 475255, 479629, 493918, 496826, 477726, 901888, 490608, 484754, 338615, 349578, 488076, 900568, 489944, 903390, 924390, 891052, 914860, 489025, 889976,
336575, 936893, 908702, 476563, 927967, 951826, 930646, 495700, 494309, 932619, 484315, 327146, 919635, 919849, 473362, 339988, 929443, 321615, 471461, 914699, 917676, 939919, 941402, 906233, 945918,
490246, 478626, 947317, 934306, 927794, 482793, 479891, 924783, 481654, 938241, 475583, 940574, 928378, 477214, 924708, 930816, 496643, 895249, 322499, 946917, 936579, 352131, 918607, 930654, 906481,
942505, 931041, 930018, 477288, 938812, 931493, 351066, 345476, 946806, 495733, 477952, 482149, 472638, 947485, 894670, 356872, 337408, 325766, 908622, 493536, 920943, 899850, 332767, 890140, 942051,
331721, 896231, 895136, 474815, 487944, 947454, 354506, 487481, 331707, 944897, 906687, 323527, 488485, 474025, 891581, 949098, 934911, 930983, 947127, 332081, 928387, 475731
